Organism: Rattus norvegicus (translated from human by orthology)

Regulation collected from pathway and interaction resources:
Rock1 inhibits [this gene product] [Cui2007, PhosphoSite, SIGNOR, Wang, iPTMnet; PMID 16431080, 22937917]
Ppp1r14a (Protein phosphatase 1 regulatory subunit 14A) inhibits [this gene product] [CA1, Cui2007, Wang; PMID 12495628]
Signalling regulators without a cited paper, each inhibits [this gene product]: Rock2 [Cui2007, Wang]
A0A0G2JSI8 regulates transcription of [this gene product] [HTRIdb; PMID 20610535]
Foxp3 regulates transcription of [this gene product] [HTRIdb; PMID 20554955]
Binding partners, no direction known: Il16 [HPRD, InnateDB, Lit-BM-17, SPIKE; PMID 12923170, 16189514]; Ppp1cb [BioGRID, HINT, HPRD, SPIKE; PMID 9570949, 26496610, 26871637, 27880917, 28330616, 33961781, 16189514]

Target: A6ICC9
Identifier: A6ICC9